# Terpenoid backbone biosynthesis - Leminorella richardii
KEGG pathway lri00900
Organism: Leminorella richardii (Prokaryotes > Bacteria > Enterobacteria > Leminorella)
Genes are placed on KEGG's reference pathway by orthology. The organism may not use every step.
Class: Metabolism > Metabolism of terpenoids and polyketides

Terpenoids, also known as isoprenoids, are a large class of natural products consisting of isoprene (C5) units. There are two biosynthetic pathways, the mevalonate pathway and the non-mevalonate pathway or the MEP/DOXP pathway, for the terpenoid building blocks: isopentenyl diphosphate (IPP) and dimethylallyl diphosphate (DMAPP). The action of prenyltransferases then generates higher-order building blocks: geranyl diphosphate (GPP), farsenyl diphosphate (FPP), and geranylgeranyl diphosphate (GGPP), which are the precursors of monoterpenoids (C10), sesquiterpenoids (C15), and diterpenoids (C20), respectively. Condensation of these building blocks gives rise to the precursors of sterols (C30) and carotenoids (C40). The MEP/DOXP pathway is absent in higher animals and fungi, but in green plants the MEP/DOXP and mevalonate pathways co-exist in separate cellular compartments. The MEP/DOXP pathway, operating in the plastids, is responsible for the formation of essential oil monoterpenes and linalyl acetate, some sesquiterpenes, diterpenes, and carotenoids and phytol. The mevalonate pathway, operating in the cytosol, gives rise to triterpenes, sterols, and most sesquiterpenes.

C5 isoprenoid biosynthesis, non-mevalonate pathway (module M00096, partly present)
(1) D-Glyceraldehyde 3-phosphate + Pyruvate <=> 1-Deoxy-D-xylulose 5-phosphate. Pyruvate + D-Glyceraldehyde 3-phosphate <=> 1-Deoxy-D-xylulose 5-phosphate + CO2 (R05636, EC 2.2.1.7). Catalysed by 1-deoxy-D-xylulose-5-phosphate synthase: dxs_2 (NCTC12151_02361).
(2) 1-Deoxy-D-xylulose 5-phosphate => 2-C-Methyl-D-erythritol 4-phosphate. 2-C-Methyl-D-erythritol 4-phosphate + NADP+ <=> 1-Deoxy-D-xylulose 5-phosphate + NADPH + H+ (R05688, EC 1.1.1.267). Catalysed by 1-deoxy-D-xylulose-5-phosphate reductoisomerase: dxr (NCTC12151_00719).
(3) 2-C-Methyl-D-erythritol 4-phosphate => 4-(Cytidine 5'-diphospho)-2-C-methyl-D-erythritol. 2-C-Methyl-D-erythritol 4-phosphate + CTP <=> 4-(Cytidine 5'-diphospho)-2-C-methyl-D-erythritol + Diphosphate (R05633, EC 2.7.7.60). Catalysed by 2-C-methyl-D-erythritol 4-phosphate cytidylyltransferase: ispD (NCTC12151_01111).
(4) 4-(Cytidine 5'-diphospho)-2-C-methyl-D-erythritol => 2-Phospho-4-(cytidine 5'-diphospho)-2-C-methyl-D-erythritol. 4-(Cytidine 5'-diphospho)-2-C-methyl-D-erythritol + ATP <=> 2-Phospho-4-(cytidine 5'-diphospho)-2-C-methyl-D-erythritol + ADP (R05634, EC 2.7.1.148). Catalysed by 4-diphosphocytidyl-2-C-methyl-D-erythritol kinase: ispE (NCTC12151_02042).
(5) 2-Phospho-4-(cytidine 5'-diphospho)-2-C-methyl-D-erythritol => 2-C-Methyl-D-erythritol 2,4-cyclodiphosphate. 2-Phospho-4-(cytidine 5'-diphospho)-2-C-methyl-D-erythritol <=> 2-C-Methyl-D-erythritol 2,4-cyclodiphosphate + CMP (R05637, EC 4.6.1.12). Catalysed by 2-C-methyl-D-erythritol 2,4-cyclodiphosphate synthase: ispF (NCTC12151_01112).
(6) 2-C-Methyl-D-erythritol 2,4-cyclodiphosphate => 1-Hydroxy-2-methyl-2-butenyl 4-diphosphate. 2-C-Methyl-D-erythritol 2,4-cyclodiphosphate + 2 Reduced ferredoxin <=> 1-Hydroxy-2-methyl-2-butenyl 4-diphosphate + H2O + 2 Oxidized ferredoxin (R08689, EC 1.17.7.1). Catalysed by (E)-4-hydroxy-3-methylbut-2-enyl-diphosphate synthase: ispG (NCTC12151_00883). Alternatively: 1-Hydroxy-2-methyl-2-butenyl 4-diphosphate + H2O + Oxidized flavodoxin <=> 2-C-Methyl-D-erythritol 2,4-cyclodiphosphate + Reduced flavodoxin (R10859, EC 1.17.7.3). Catalysed by (E)-4-hydroxy-3-methylbut-2-enyl-diphosphate synthase: ispG.
(7) 1-Hydroxy-2-methyl-2-butenyl 4-diphosphate => Isopentenyl diphosphate. 1-Hydroxy-2-methyl-2-butenyl 4-diphosphate + 2 Reduced ferredoxin + 2 H+ <=> Isopentenyl diphosphate + 2 Oxidized ferredoxin + H2O (R05884, EC 1.17.7.4). Catalysed by 4-hydroxy-3-methylbut-2-en-1-yl diphosphate reductase: ispH (NCTC12151_02659).
(8) Isopentenyl diphosphate <=> Dimethylallyl diphosphate. Reaction R01123. No gene is listed for this step.

C10-C20 isoprenoid biosynthesis, bacteria (module M00364, partly present)
(1) Dimethylallyl diphosphate + Isopentenyl diphosphate => Geranyl diphosphate. Dimethylallyl diphosphate + Isopentenyl diphosphate <=> Diphosphate + Geranyl diphosphate (R01658, EC 2.5.1.1). Catalysed by farnesyl diphosphate synthase: ispA (NCTC12151_02360).
(2) Geranyl diphosphate + Isopentenyl diphosphate => trans,trans-Farnesyl diphosphate. Geranyl diphosphate + Isopentenyl diphosphate <=> Diphosphate + trans,trans-Farnesyl diphosphate (R02003, EC 2.5.1.10). Catalysed by farnesyl diphosphate synthase: ispA.
(3) trans,trans-Farnesyl diphosphate + Isopentenyl diphosphate => Geranylgeranyl diphosphate. Reaction R02061. No gene is listed for this step.

Further reactions
  Acetyl-CoA <=> Acetoacetyl-CoA. 2 Acetyl-CoA <=> CoA + Acetoacetyl-CoA (R00238, EC 2.3.1.9). Catalysed by acetyl-CoA C-acetyltransferase: thlA_1 (NCTC12151_00384), thlA_2 (NCTC12151_00504), thlA_3 (NCTC12151_00583), thlA_4 (NCTC12151_03159).
  trans-Anhydromevalonate 5-phosphate => Isopentenyl phosphate. trans-Anhydromevalonate 5-phosphate <=> Isopentenyl phosphate + CO2 (R12895, EC 4.1.1.126). Catalysed by flavin prenyltransferase: pad1_1 (NCTC12151_02319), pad1_2 (NCTC12151_03672).
  1-Hydroxy-2-methyl-2-butenyl 4-diphosphate => Dimethylallyl diphosphate. Dimethylallyl diphosphate + 2 Oxidized ferredoxin + H2O <=> 1-Hydroxy-2-methyl-2-butenyl 4-diphosphate + 2 Reduced ferredoxin + 2 H+ (R08210, EC 1.17.7.4). Catalysed by 4-hydroxy-3-methylbut-2-en-1-yl diphosphate reductase: ispH.
  trans,trans-Farnesyl diphosphate => di-trans,poly-cis-Undecaprenyl diphosphate. trans,trans-Farnesyl diphosphate + 8 Isopentenyl diphosphate <=> di-trans,poly-cis-Undecaprenyl diphosphate + 8 Diphosphate (R06447, EC 2.5.1.31). Catalysed by undecaprenyl diphosphate synthase: uppS (NCTC12151_00720).
  trans,trans-Farnesyl diphosphate => all-trans-Octaprenyl diphosphate. trans,trans-Farnesyl diphosphate + 5 Isopentenyl diphosphate <=> all-trans-Octaprenyl diphosphate + 5 Diphosphate (R09248, EC 2.5.1.90). Catalysed by octaprenyl-diphosphate synthase: ispB (NCTC12151_03065).

Compounds on the reference map, across all species
Pyruvate; Acetyl-CoA; D-Glyceraldehyde 3-phosphate; Isopentenyl diphosphate; Dimethylallyl diphosphate; Acetoacetyl-CoA; Geranyl diphosphate; Geranylgeranyl diphosphate; (S)-3-Hydroxy-3-methylglutaryl-CoA; (R)-Mevalonate; trans,trans-Farnesyl diphosphate; (R)-5-Phosphomevalonate; (2E,6E)-Farnesol; (R)-5-Diphosphomevalonate; all-trans-Hexaprenyl diphosphate; cis-1,4-Polyisoprene; 2-trans,6-trans-Farnesal; all-trans-Nonaprenyl diphosphate; all-trans-Octaprenyl diphosphate; all-trans-Heptaprenyl diphosphate; Protein C-terminal S-farnesyl-L-cysteine; di-trans,poly-cis-Undecaprenyl diphosphate; Protein C-terminal S-farnesyl-L-cysteine methyl ester; Phytyl diphosphate; ditrans,polycis-Polyprenyl diphosphate; Polyprenol; 2-C-Methyl-D-erythritol 4-phosphate; 4-(Cytidine 5'-diphospho)-2-C-methyl-D-erythritol; 2-Phospho-4-(cytidine 5'-diphospho)-2-C-methyl-D-erythritol; 1-Deoxy-D-xylulose 5-phosphate; 2-C-Methyl-D-erythritol 2,4-cyclodiphosphate; 1-Hydroxy-2-methyl-2-butenyl 4-diphosphate; Isoprene; 2-cis,6-trans-Farnesyl diphosphate; all-trans-Decaprenyl diphosphate; trans,octacis-Decaprenyl diphosphate; Farnesylcysteine; 2-cis,6-cis-Farnesyl diphosphate; tritrans,heptacis-Undecaprenyl diphosphate; trans,polycis-Polyprenyl diphosphate; S-Farnesyl protein; trans,trans-Farnesyl phosphate; Isopentenyl phosphate; (R)-Mevalonate 3-phosphate; (R)-Mevalonate 3,5-bisphosphate; trans-Anhydromevalonate 5-phosphate

Related pathways
  Glycolysis / Gluconeogenesis; Ubiquinone and other terpenoid-quinone biosynthesis; Cysteine and methionine metabolism
